# RNA polymerase - Bifidobacterium pullorum subsp. gallinarum
KEGG pathway bgx03020
Organism: Bifidobacterium pullorum subsp. gallinarum (Prokaryotes > Bacteria > Actinomycetota > Bifidobacterium)
The steps and any description are KEGG's general ones. This genome's genes are matched to them by orthology.
Class: Genetic Information Processing > Transcription

## Genes
  rpoB (ESN35_02300): DNA-directed RNA polymerase subunit beta [K03043; EC 2.7.7.6]
  ESN35_02305: DNA-directed RNA polymerase subunit beta' [K03046; EC 2.7.7.6]
  ESN35_08875: DNA-directed RNA polymerase subunit alpha [K03040; EC 2.7.7.6]
  ESN35_07650: DNA-directed RNA polymerase subunit omega [K03060; EC 2.7.7.6]
